IMP biosynthesis via salvage pathway in Mesorhizobium sangaii

Class: Purine metabolism. Proteins placed by automatic annotation (unreviewed entries).

Sub-pathway: IMP from hypoxanthine
Step 1 of 1: hypoxanthine phosphoribosyltransferase (EC 2.4.2.8). Genes: HNQ71_005608 (A0A841PCP5)
  GMP + diphosphate = guanine + 5-phospho-alpha-D-ribose 1-diphosphate [RHEA:25424]
  IMP + diphosphate = hypoxanthine + 5-phospho-alpha-D-ribose 1-diphosphate [RHEA:17973]
